Selenocysteinyl-tRNA(Sec) biosynthesis in Paracoccus liaowanqingii

Class: Aminoacyl-tRNA biosynthesis. Proteins placed by automatic annotation (unreviewed entries).

Sub-pathway: L-seryl-tRNA(Sec) from L-serine and tRNA(Sec)
Step 1 of 1: serine--tRNA ligase (EC 6.1.1.11). Genes: serS (E4L95_16720, A0A4Z1CKK4)
  tRNA(Ser) + L-serine + ATP = L-seryl-tRNA(Ser) + AMP + diphosphate + H(+) [RHEA:12292]
  tRNA(Sec) + L-serine + ATP = L-seryl-tRNA(Sec) + AMP + diphosphate + H(+) [RHEA:42580]
